Organism: Oryza sativa Indica Group
Source: PlantRegMap (part 5 of 7)
Method: promoter scan with the factor's binding motif, no further support

Genes with the motif in their promoter, continued:
BGIOSGA021862, BGIOSGA021864, BGIOSGA021865, BGIOSGA021867, BGIOSGA021871, BGIOSGA021873, BGIOSGA021874, BGIOSGA021876, BGIOSGA021878, BGIOSGA021879, BGIOSGA021882, BGIOSGA021886, BGIOSGA021889, BGIOSGA021894, BGIOSGA021895, BGIOSGA021897, BGIOSGA021907, BGIOSGA021909, BGIOSGA021916, BGIOSGA021923, BGIOSGA021924, BGIOSGA021929, BGIOSGA021930, BGIOSGA021933, BGIOSGA021941,
BGIOSGA021942, BGIOSGA021943, BGIOSGA021944, BGIOSGA021945, BGIOSGA021946, BGIOSGA021947, BGIOSGA021951, BGIOSGA021953, BGIOSGA021954, BGIOSGA021955, BGIOSGA021956, BGIOSGA021958, BGIOSGA021961, BGIOSGA021963, BGIOSGA021965, BGIOSGA021966, BGIOSGA021967, BGIOSGA021969, BGIOSGA021972, BGIOSGA021975, BGIOSGA021976, BGIOSGA021977, BGIOSGA021980, BGIOSGA021984, BGIOSGA021985,
BGIOSGA021995, BGIOSGA021997, BGIOSGA022002, BGIOSGA022005, BGIOSGA022009, BGIOSGA022011, BGIOSGA022015, BGIOSGA022017, BGIOSGA022018, BGIOSGA022019, BGIOSGA022020, BGIOSGA022021, BGIOSGA022022, BGIOSGA022025, BGIOSGA022028, BGIOSGA022030, BGIOSGA022033, BGIOSGA022039, BGIOSGA022040, BGIOSGA022045, BGIOSGA022052, BGIOSGA022053, BGIOSGA022055, BGIOSGA022056, BGIOSGA022059,
BGIOSGA022060, BGIOSGA022061, BGIOSGA022063, BGIOSGA022065, BGIOSGA022068, BGIOSGA022070, BGIOSGA022077, BGIOSGA022079, BGIOSGA022080, BGIOSGA022083, BGIOSGA022089, BGIOSGA022090, BGIOSGA022091, BGIOSGA022092, BGIOSGA022093, BGIOSGA022099, BGIOSGA022101, BGIOSGA022103, BGIOSGA022104, BGIOSGA022109, BGIOSGA022113, BGIOSGA022117, BGIOSGA022119, BGIOSGA022121, BGIOSGA022124,
BGIOSGA022130, BGIOSGA022131, BGIOSGA022133, BGIOSGA022136, BGIOSGA022141, BGIOSGA022147, BGIOSGA022151, BGIOSGA022154, BGIOSGA022155, BGIOSGA022157, BGIOSGA022161, BGIOSGA022168, BGIOSGA022169, BGIOSGA022170, BGIOSGA022171, BGIOSGA022172, BGIOSGA022173, BGIOSGA022174, BGIOSGA022179, BGIOSGA022182, BGIOSGA022187, BGIOSGA022188, BGIOSGA022190, BGIOSGA022191, BGIOSGA022201,
BGIOSGA022203, BGIOSGA022209, BGIOSGA022212, BGIOSGA022213, BGIOSGA022214, BGIOSGA022217, BGIOSGA022218, BGIOSGA022219, BGIOSGA022221, BGIOSGA022222, BGIOSGA022224, BGIOSGA022227, BGIOSGA022229, BGIOSGA022234, BGIOSGA022235, BGIOSGA022236, BGIOSGA022244, BGIOSGA022245, BGIOSGA022246, BGIOSGA022247, BGIOSGA022248, BGIOSGA022251, BGIOSGA022252, BGIOSGA022253, BGIOSGA022256,
BGIOSGA022257, BGIOSGA022261, BGIOSGA022263, BGIOSGA022266, BGIOSGA022270, BGIOSGA022272, BGIOSGA022276, BGIOSGA022281, BGIOSGA022283, BGIOSGA022287, BGIOSGA022304, BGIOSGA022305, BGIOSGA022306, BGIOSGA022307, BGIOSGA022308, BGIOSGA022326, BGIOSGA022328, BGIOSGA022331, BGIOSGA022333, BGIOSGA022336, BGIOSGA022338, BGIOSGA022341, BGIOSGA022343, BGIOSGA022344, BGIOSGA022347,
BGIOSGA022348, BGIOSGA022350, BGIOSGA022352, BGIOSGA022356, BGIOSGA022358, BGIOSGA022359, BGIOSGA022361, BGIOSGA022362, BGIOSGA022364, BGIOSGA022365, BGIOSGA022370, BGIOSGA022371, BGIOSGA022372, BGIOSGA022373, BGIOSGA022375, BGIOSGA022377, BGIOSGA022379, BGIOSGA022380, BGIOSGA022381, BGIOSGA022382, BGIOSGA022383, BGIOSGA022384, BGIOSGA022385, BGIOSGA022386, BGIOSGA022387,
BGIOSGA022388, BGIOSGA022395, BGIOSGA022396, BGIOSGA022397, BGIOSGA022398, BGIOSGA022399, BGIOSGA022405, BGIOSGA022408, BGIOSGA022410, BGIOSGA022411, BGIOSGA022412, BGIOSGA022413, BGIOSGA022420, BGIOSGA022423, BGIOSGA022426, BGIOSGA022427, BGIOSGA022429, BGIOSGA022430, BGIOSGA022432, BGIOSGA022437, BGIOSGA022442, BGIOSGA022445, BGIOSGA022448, BGIOSGA022449, BGIOSGA022450,
BGIOSGA022453, BGIOSGA022458, BGIOSGA022459, BGIOSGA022460, BGIOSGA022462, BGIOSGA022464, BGIOSGA022468, BGIOSGA022470, BGIOSGA022473, BGIOSGA022481, BGIOSGA022482, BGIOSGA022485, BGIOSGA022488, BGIOSGA022494, BGIOSGA022495, BGIOSGA022496, BGIOSGA022497, BGIOSGA022499, BGIOSGA022507, BGIOSGA022508, BGIOSGA022515, BGIOSGA022517, BGIOSGA022518, BGIOSGA022522, BGIOSGA022530,
BGIOSGA022536, BGIOSGA022537, BGIOSGA022538, BGIOSGA022540, BGIOSGA022546, BGIOSGA022548, BGIOSGA022550, BGIOSGA022552, BGIOSGA022554, BGIOSGA022555, BGIOSGA022556, BGIOSGA022562, BGIOSGA022566, BGIOSGA022567, BGIOSGA022570, BGIOSGA022571, BGIOSGA022575, BGIOSGA022577, BGIOSGA022589, BGIOSGA022590, BGIOSGA022592, BGIOSGA022597, BGIOSGA022598, BGIOSGA022600, BGIOSGA022602,
BGIOSGA022603, BGIOSGA022608, BGIOSGA022609, BGIOSGA022613, BGIOSGA022616, BGIOSGA022618, BGIOSGA022620, BGIOSGA022622, BGIOSGA022623, BGIOSGA022624, BGIOSGA022628, BGIOSGA022633, BGIOSGA022642, BGIOSGA022643, BGIOSGA022644, BGIOSGA022649, BGIOSGA022651, BGIOSGA022652, BGIOSGA022653, BGIOSGA022654, BGIOSGA022657, BGIOSGA022658, BGIOSGA022659, BGIOSGA022660, BGIOSGA022662,
BGIOSGA022665, BGIOSGA022669, BGIOSGA022670, BGIOSGA022672, BGIOSGA022675, BGIOSGA022676, BGIOSGA022681, BGIOSGA022682, BGIOSGA022683, BGIOSGA022685, BGIOSGA022688, BGIOSGA022689, BGIOSGA022690, BGIOSGA022693, BGIOSGA022695, BGIOSGA022698, BGIOSGA022699, BGIOSGA022701, BGIOSGA022703, BGIOSGA022705, BGIOSGA022706, BGIOSGA022708, BGIOSGA022709, BGIOSGA022721, BGIOSGA022742,
BGIOSGA022744, BGIOSGA022745, BGIOSGA022746, BGIOSGA022748, BGIOSGA022752, BGIOSGA022760, BGIOSGA022761, BGIOSGA022764, BGIOSGA022771, BGIOSGA022772, BGIOSGA022774, BGIOSGA022775, BGIOSGA022776, BGIOSGA022778, BGIOSGA022787, BGIOSGA022797, BGIOSGA022800, BGIOSGA022801, BGIOSGA022806, BGIOSGA022807, BGIOSGA022811, BGIOSGA022813, BGIOSGA022816, BGIOSGA022817, BGIOSGA022820,
BGIOSGA022826, BGIOSGA022831, BGIOSGA022832, BGIOSGA022833, BGIOSGA022834, BGIOSGA022836, BGIOSGA022839, BGIOSGA022840, BGIOSGA022842, BGIOSGA022843, BGIOSGA022848, BGIOSGA022856, BGIOSGA022859, BGIOSGA022861, BGIOSGA022873, BGIOSGA022880, BGIOSGA022883, BGIOSGA022886, BGIOSGA022887, BGIOSGA022888, BGIOSGA022890, BGIOSGA022891, BGIOSGA022897, BGIOSGA022901, BGIOSGA022903,
BGIOSGA022904, BGIOSGA022910, BGIOSGA022912, BGIOSGA022913, BGIOSGA022917, BGIOSGA022918, BGIOSGA022922, BGIOSGA022927, BGIOSGA022928, BGIOSGA022930, BGIOSGA022932, BGIOSGA022933, BGIOSGA022934, BGIOSGA022935, BGIOSGA022936, BGIOSGA022937, BGIOSGA022947, BGIOSGA022948, BGIOSGA022949, BGIOSGA022955, BGIOSGA022956, BGIOSGA022957, BGIOSGA022962, BGIOSGA022969, BGIOSGA022971,
BGIOSGA022974, BGIOSGA022976, BGIOSGA022985, BGIOSGA022986, BGIOSGA022988, BGIOSGA022989, BGIOSGA022990, BGIOSGA022992, BGIOSGA023000, BGIOSGA023003, BGIOSGA023006, BGIOSGA023008, BGIOSGA023011, BGIOSGA023018, BGIOSGA023019, BGIOSGA023020, BGIOSGA023021, BGIOSGA023026, BGIOSGA023031, BGIOSGA023032, BGIOSGA023033, BGIOSGA023034, BGIOSGA023041, BGIOSGA023046, BGIOSGA023050,
BGIOSGA023051, BGIOSGA023052, BGIOSGA023057, BGIOSGA023058, BGIOSGA023062, BGIOSGA023065, BGIOSGA023067, BGIOSGA023068, BGIOSGA023070, BGIOSGA023073, BGIOSGA023074, BGIOSGA023079, BGIOSGA023080, BGIOSGA023084, BGIOSGA023085, BGIOSGA023086, BGIOSGA023090, BGIOSGA023092, BGIOSGA023093, BGIOSGA023094, BGIOSGA023096, BGIOSGA023097, BGIOSGA023099, BGIOSGA023100, BGIOSGA023102,
BGIOSGA023104, BGIOSGA023105, BGIOSGA023107, BGIOSGA023108, BGIOSGA023113, BGIOSGA023115, BGIOSGA023116, BGIOSGA023117, BGIOSGA023118, BGIOSGA023119, BGIOSGA023121, BGIOSGA023124, BGIOSGA023125, BGIOSGA023128, BGIOSGA023131, BGIOSGA023136, BGIOSGA023139, BGIOSGA023142, BGIOSGA023147, BGIOSGA023148, BGIOSGA023150, BGIOSGA023153, BGIOSGA023154, BGIOSGA023155, BGIOSGA023171,
BGIOSGA023173, BGIOSGA023174, BGIOSGA023179, BGIOSGA023182, BGIOSGA023185, BGIOSGA023187, BGIOSGA023190, BGIOSGA023191, BGIOSGA023192, BGIOSGA023193, BGIOSGA023196, BGIOSGA023197, BGIOSGA023200, BGIOSGA023201, BGIOSGA023202, BGIOSGA023203, BGIOSGA023204, BGIOSGA023210, BGIOSGA023216, BGIOSGA023218, BGIOSGA023219, BGIOSGA023221, BGIOSGA023224, BGIOSGA023225, BGIOSGA023226,
BGIOSGA023230, BGIOSGA023231, BGIOSGA023232, BGIOSGA023233, BGIOSGA023234, BGIOSGA023235, BGIOSGA023236, BGIOSGA023240, BGIOSGA023242, BGIOSGA023243, BGIOSGA023245, BGIOSGA023248, BGIOSGA023254, BGIOSGA023255, BGIOSGA023259, BGIOSGA023265, BGIOSGA023268, BGIOSGA023269, BGIOSGA023270, BGIOSGA023272, BGIOSGA023277, BGIOSGA023278, BGIOSGA023279, BGIOSGA023283, BGIOSGA023284,
BGIOSGA023285, BGIOSGA023292, BGIOSGA023297, BGIOSGA023298, BGIOSGA023299, BGIOSGA023300, BGIOSGA023301, BGIOSGA023302, BGIOSGA023306, BGIOSGA023312, BGIOSGA023313, BGIOSGA023314, BGIOSGA023316, BGIOSGA023317, BGIOSGA023319, BGIOSGA023320, BGIOSGA023327, BGIOSGA023328, BGIOSGA023333, BGIOSGA023343, BGIOSGA023348, BGIOSGA023349, BGIOSGA023350, BGIOSGA023351, BGIOSGA023352,
BGIOSGA023353, BGIOSGA023354, BGIOSGA023355, BGIOSGA023358, BGIOSGA023360, BGIOSGA023364, BGIOSGA023365, BGIOSGA023366, BGIOSGA023367, BGIOSGA023368, BGIOSGA023370, BGIOSGA023371, BGIOSGA023372, BGIOSGA023373, BGIOSGA023374, BGIOSGA023375, BGIOSGA023376, BGIOSGA023378, BGIOSGA023379, BGIOSGA023380, BGIOSGA023381, BGIOSGA023383, BGIOSGA023384, BGIOSGA023386, BGIOSGA023387,
BGIOSGA023389, BGIOSGA023390, BGIOSGA023395, BGIOSGA023396, BGIOSGA023397, BGIOSGA023398, BGIOSGA023399, BGIOSGA023400, BGIOSGA023401, BGIOSGA023402, BGIOSGA023403, BGIOSGA023404, BGIOSGA023407, BGIOSGA023408, BGIOSGA023411, BGIOSGA023416, BGIOSGA023417, BGIOSGA023419, BGIOSGA023420, BGIOSGA023421, BGIOSGA023422, BGIOSGA023423, BGIOSGA023425, BGIOSGA023426, BGIOSGA023427,
BGIOSGA023430, BGIOSGA023432, BGIOSGA023435, BGIOSGA023438, BGIOSGA023446, BGIOSGA023447, BGIOSGA023449, BGIOSGA023450, BGIOSGA023454, BGIOSGA023455, BGIOSGA023457, BGIOSGA023461, BGIOSGA023466, BGIOSGA023467, BGIOSGA023469, BGIOSGA023470, BGIOSGA023471, BGIOSGA023476, BGIOSGA023479, BGIOSGA023480, BGIOSGA023481, BGIOSGA023482, BGIOSGA023485, BGIOSGA023486, BGIOSGA023488,
BGIOSGA023489, BGIOSGA023490, BGIOSGA023494, BGIOSGA023496, BGIOSGA023497, BGIOSGA023498, BGIOSGA023499, BGIOSGA023501, BGIOSGA023502, BGIOSGA023504, BGIOSGA023510, BGIOSGA023511, BGIOSGA023517, BGIOSGA023519, BGIOSGA023521, BGIOSGA023530, BGIOSGA023536, BGIOSGA023540, BGIOSGA023543, BGIOSGA023544, BGIOSGA023551, BGIOSGA023558, BGIOSGA023560, BGIOSGA023562, BGIOSGA023565,
BGIOSGA023567, BGIOSGA023568, BGIOSGA023569, BGIOSGA023570, BGIOSGA023573, BGIOSGA023577, BGIOSGA023579, BGIOSGA023580, BGIOSGA023581, BGIOSGA023582, BGIOSGA023583, BGIOSGA023585, BGIOSGA023586, BGIOSGA023587, BGIOSGA023588, BGIOSGA023589, BGIOSGA023592, BGIOSGA023593, BGIOSGA023594, BGIOSGA023595, BGIOSGA023596, BGIOSGA023597, BGIOSGA023598, BGIOSGA023599, BGIOSGA023600,
BGIOSGA023601, BGIOSGA023602, BGIOSGA023603, BGIOSGA023605, BGIOSGA023606, BGIOSGA023608, BGIOSGA023609, BGIOSGA023615, BGIOSGA023616, BGIOSGA023617, BGIOSGA023623, BGIOSGA023629, BGIOSGA023630, BGIOSGA023633, BGIOSGA023635, BGIOSGA023636, BGIOSGA023639, BGIOSGA023644, BGIOSGA023645, BGIOSGA023646, BGIOSGA023649, BGIOSGA023651, BGIOSGA023652, BGIOSGA023653, BGIOSGA023655,
BGIOSGA023656, BGIOSGA023658, BGIOSGA023660, BGIOSGA023661, BGIOSGA023662, BGIOSGA023663, BGIOSGA023665, BGIOSGA023666, BGIOSGA023667, BGIOSGA023669, BGIOSGA023671, BGIOSGA023675, BGIOSGA023676, BGIOSGA023678, BGIOSGA023679, BGIOSGA023681, BGIOSGA023683, BGIOSGA023685, BGIOSGA023686, BGIOSGA023690, BGIOSGA023695, BGIOSGA023698, BGIOSGA023699, BGIOSGA023700, BGIOSGA023701,
BGIOSGA023703, BGIOSGA023708, BGIOSGA023712, BGIOSGA023714, BGIOSGA023718, BGIOSGA023726, BGIOSGA023730, BGIOSGA023733, BGIOSGA023737, BGIOSGA023738, BGIOSGA023739, BGIOSGA023742, BGIOSGA023744, BGIOSGA023749, BGIOSGA023751, BGIOSGA023752, BGIOSGA023754, BGIOSGA023755, BGIOSGA023757, BGIOSGA023758, BGIOSGA023759, BGIOSGA023760, BGIOSGA023763, BGIOSGA023765, BGIOSGA023767,
BGIOSGA023774, BGIOSGA023775, BGIOSGA023776, BGIOSGA023778, BGIOSGA023780, BGIOSGA023783, BGIOSGA023785, BGIOSGA023788, BGIOSGA023789, BGIOSGA023792, BGIOSGA023793, BGIOSGA023800, BGIOSGA023807, BGIOSGA023811, BGIOSGA023817, BGIOSGA023819, BGIOSGA023820, BGIOSGA023823, BGIOSGA023826, BGIOSGA023827, BGIOSGA023829, BGIOSGA023833, BGIOSGA023834, BGIOSGA023835, BGIOSGA023837,
BGIOSGA023840, BGIOSGA023844, BGIOSGA023845, BGIOSGA023848, BGIOSGA023849, BGIOSGA023851, BGIOSGA023853, BGIOSGA023856, BGIOSGA023857, BGIOSGA023859, BGIOSGA023869, BGIOSGA023870, BGIOSGA023871, BGIOSGA023883, BGIOSGA023884, BGIOSGA023885, BGIOSGA023887, BGIOSGA023888, BGIOSGA023889, BGIOSGA023890, BGIOSGA023893, BGIOSGA023894, BGIOSGA023896, BGIOSGA023901, BGIOSGA023904,
BGIOSGA023905, BGIOSGA023909, BGIOSGA023911, BGIOSGA023912, BGIOSGA023918, BGIOSGA023921, BGIOSGA023922, BGIOSGA023923, BGIOSGA023924, BGIOSGA023925, BGIOSGA023930, BGIOSGA023931, BGIOSGA023934, BGIOSGA023936, BGIOSGA023939, BGIOSGA023942, BGIOSGA023945, BGIOSGA023949, BGIOSGA023950, BGIOSGA023958, BGIOSGA023962, BGIOSGA023964, BGIOSGA023967, BGIOSGA023968, BGIOSGA023969,
BGIOSGA023971, BGIOSGA023972, BGIOSGA023974, BGIOSGA023975, BGIOSGA023981, BGIOSGA023983, BGIOSGA023984, BGIOSGA023986, BGIOSGA023990, BGIOSGA023993, BGIOSGA023994, BGIOSGA023997, BGIOSGA024006, BGIOSGA024007, BGIOSGA024011, BGIOSGA024014, BGIOSGA024015, BGIOSGA024018, BGIOSGA024022, BGIOSGA024027, BGIOSGA024028, BGIOSGA024031, BGIOSGA024034, BGIOSGA024036, BGIOSGA024038,
BGIOSGA024039, BGIOSGA024043, BGIOSGA024044, BGIOSGA024048, BGIOSGA024050, BGIOSGA024051, BGIOSGA024053, BGIOSGA024057, BGIOSGA024058, BGIOSGA024059, BGIOSGA024062, BGIOSGA024064, BGIOSGA024071, BGIOSGA024072, BGIOSGA024073, BGIOSGA024074, BGIOSGA024078, BGIOSGA024080, BGIOSGA024081, BGIOSGA024082, BGIOSGA024083, BGIOSGA024084, BGIOSGA024087, BGIOSGA024089, BGIOSGA024090,
BGIOSGA024091, BGIOSGA024092, BGIOSGA024096, BGIOSGA024097, BGIOSGA024101, BGIOSGA024104, BGIOSGA024107, BGIOSGA024108, BGIOSGA024111, BGIOSGA024113, BGIOSGA024114, BGIOSGA024121, BGIOSGA024122, BGIOSGA024124, BGIOSGA024125, BGIOSGA024126, BGIOSGA024129, BGIOSGA024132, BGIOSGA024133, BGIOSGA024136, BGIOSGA024140, BGIOSGA024143, BGIOSGA024148, BGIOSGA024149, BGIOSGA024154,
BGIOSGA024164, BGIOSGA024165, BGIOSGA024171, BGIOSGA024173, BGIOSGA024179, BGIOSGA024189, BGIOSGA024195, BGIOSGA024202, BGIOSGA024203, BGIOSGA024206, BGIOSGA024207, BGIOSGA024213, BGIOSGA024214, BGIOSGA024215, BGIOSGA024218, BGIOSGA024227, BGIOSGA024229, BGIOSGA024232, BGIOSGA024239, BGIOSGA024241, BGIOSGA024244, BGIOSGA024245, BGIOSGA024247, BGIOSGA024248, BGIOSGA024249,
BGIOSGA024251, BGIOSGA024253, BGIOSGA024255, BGIOSGA024257, BGIOSGA024260, BGIOSGA024264, BGIOSGA024266, BGIOSGA024269, BGIOSGA024272, BGIOSGA024273, BGIOSGA024276, BGIOSGA024280, BGIOSGA024281, BGIOSGA024284, BGIOSGA024285, BGIOSGA024286, BGIOSGA024290, BGIOSGA024303, BGIOSGA024312, BGIOSGA024316, BGIOSGA024317, BGIOSGA024322, BGIOSGA024323, BGIOSGA024325, BGIOSGA024341,
BGIOSGA024343, BGIOSGA024345, BGIOSGA024349, BGIOSGA024350, BGIOSGA024351, BGIOSGA024353, BGIOSGA024355, BGIOSGA024356, BGIOSGA024361, BGIOSGA024364, BGIOSGA024373, BGIOSGA024375, BGIOSGA024377, BGIOSGA024380, BGIOSGA024381, BGIOSGA024383, BGIOSGA024388, BGIOSGA024391, BGIOSGA024392, BGIOSGA024393, BGIOSGA024395, BGIOSGA024396, BGIOSGA024400, BGIOSGA024403, BGIOSGA024406,
BGIOSGA024415, BGIOSGA024422, BGIOSGA024423, BGIOSGA024428, BGIOSGA024435, BGIOSGA024436, BGIOSGA024440, BGIOSGA024441, BGIOSGA024446, BGIOSGA024447, BGIOSGA024449, BGIOSGA024450, BGIOSGA024455, BGIOSGA024457, BGIOSGA024458, BGIOSGA024461, BGIOSGA024462, BGIOSGA024465, BGIOSGA024468, BGIOSGA024469, BGIOSGA024473, BGIOSGA024477, BGIOSGA024478, BGIOSGA024482, BGIOSGA024485,
BGIOSGA024486, BGIOSGA024489, BGIOSGA024492, BGIOSGA024496, BGIOSGA024500, BGIOSGA024502, BGIOSGA024506, BGIOSGA024508, BGIOSGA024514, BGIOSGA024519, BGIOSGA024520, BGIOSGA024522, BGIOSGA024524, BGIOSGA024526, BGIOSGA024527, BGIOSGA024529, BGIOSGA024536, BGIOSGA024540, BGIOSGA024543, BGIOSGA024545, BGIOSGA024546, BGIOSGA024548, BGIOSGA024551, BGIOSGA024554, BGIOSGA024555,
BGIOSGA024557, BGIOSGA024558, BGIOSGA024563, BGIOSGA024564, BGIOSGA024565, BGIOSGA024568, BGIOSGA024575, BGIOSGA024577, BGIOSGA024579, BGIOSGA024580, BGIOSGA024582, BGIOSGA024583, BGIOSGA024585, BGIOSGA024586, BGIOSGA024588, BGIOSGA024589, BGIOSGA024591, BGIOSGA024593, BGIOSGA024597, BGIOSGA024603, BGIOSGA024605, BGIOSGA024615, BGIOSGA024618, BGIOSGA024622, BGIOSGA024623,
BGIOSGA024628, BGIOSGA024630, BGIOSGA024631, BGIOSGA024632, BGIOSGA024634, BGIOSGA024635, BGIOSGA024637, BGIOSGA024642, BGIOSGA024643, BGIOSGA024644, BGIOSGA024645, BGIOSGA024647, BGIOSGA024648, BGIOSGA024649, BGIOSGA024652, BGIOSGA024660, BGIOSGA024663, BGIOSGA024668, BGIOSGA024669, BGIOSGA024670, BGIOSGA024671, BGIOSGA024672, BGIOSGA024673, BGIOSGA024675, BGIOSGA024691,
BGIOSGA024692, BGIOSGA024695, BGIOSGA024697, BGIOSGA024698, BGIOSGA024702, BGIOSGA024703, BGIOSGA024704, BGIOSGA024705, BGIOSGA024707, BGIOSGA024709, BGIOSGA024710, BGIOSGA024712, BGIOSGA024714, BGIOSGA024716, BGIOSGA024719, BGIOSGA024720, BGIOSGA024728, BGIOSGA024731, BGIOSGA024734, BGIOSGA024736, BGIOSGA024743, BGIOSGA024752, BGIOSGA024759, BGIOSGA024761, BGIOSGA024762,
BGIOSGA024764, BGIOSGA024765, BGIOSGA024768, BGIOSGA024771, BGIOSGA024772, BGIOSGA024773, BGIOSGA024774, BGIOSGA024778, BGIOSGA024780, BGIOSGA024781, BGIOSGA024785, BGIOSGA024786, BGIOSGA024788, BGIOSGA024789, BGIOSGA024790, BGIOSGA024794, BGIOSGA024799, BGIOSGA024802, BGIOSGA024804, BGIOSGA024805, BGIOSGA024806, BGIOSGA024807, BGIOSGA024808, BGIOSGA024813, BGIOSGA024814,
BGIOSGA024816, BGIOSGA024817, BGIOSGA024819, BGIOSGA024821, BGIOSGA024823, BGIOSGA024827, BGIOSGA024828, BGIOSGA024834, BGIOSGA024840, BGIOSGA024841, BGIOSGA024846, BGIOSGA024848, BGIOSGA024849, BGIOSGA024852, BGIOSGA024855, BGIOSGA024857, BGIOSGA024862, BGIOSGA024863, BGIOSGA024865, BGIOSGA024866, BGIOSGA024867, BGIOSGA024872, BGIOSGA024877, BGIOSGA024882, BGIOSGA024885,
BGIOSGA024886, BGIOSGA024887, BGIOSGA024894, BGIOSGA024895, BGIOSGA024896, BGIOSGA024897, BGIOSGA024898, BGIOSGA024901, BGIOSGA024905, BGIOSGA024907, BGIOSGA024913, BGIOSGA024914, BGIOSGA024915, BGIOSGA024916, BGIOSGA024927, BGIOSGA024929, BGIOSGA024931, BGIOSGA024934, BGIOSGA024936, BGIOSGA024939, BGIOSGA024940, BGIOSGA024950, BGIOSGA024954, BGIOSGA024955, BGIOSGA024956,
BGIOSGA024959, BGIOSGA024961, BGIOSGA024962, BGIOSGA024967, BGIOSGA024971, BGIOSGA024972, BGIOSGA024975, BGIOSGA024978, BGIOSGA024980, BGIOSGA024982, BGIOSGA024983, BGIOSGA024984, BGIOSGA024985, BGIOSGA024986, BGIOSGA024988, BGIOSGA024989, BGIOSGA024990, BGIOSGA024993, BGIOSGA024995, BGIOSGA024996, BGIOSGA024997, BGIOSGA025000, BGIOSGA025008, BGIOSGA025009, BGIOSGA025011,
BGIOSGA025012, BGIOSGA025013, BGIOSGA025014, BGIOSGA025015, BGIOSGA025020, BGIOSGA025021, BGIOSGA025024, BGIOSGA025025, BGIOSGA025028, BGIOSGA025031, BGIOSGA025032, BGIOSGA025035, BGIOSGA025038, BGIOSGA025040, BGIOSGA025042, BGIOSGA025045, BGIOSGA025048, BGIOSGA025050, BGIOSGA025051, BGIOSGA025054, BGIOSGA025056, BGIOSGA025057, BGIOSGA025068, BGIOSGA025072, BGIOSGA025074,
BGIOSGA025077, BGIOSGA025083, BGIOSGA025091, BGIOSGA025095, BGIOSGA025096, BGIOSGA025099, BGIOSGA025100, BGIOSGA025102, BGIOSGA025103, BGIOSGA025104, BGIOSGA025106, BGIOSGA025111, BGIOSGA025113, BGIOSGA025115, BGIOSGA025120, BGIOSGA025125, BGIOSGA025134, BGIOSGA025139, BGIOSGA025143, BGIOSGA025144, BGIOSGA025146, BGIOSGA025147, BGIOSGA025153, BGIOSGA025155, BGIOSGA025157,
BGIOSGA025160, BGIOSGA025162, BGIOSGA025167, BGIOSGA025169, BGIOSGA025172, BGIOSGA025176, BGIOSGA025178, BGIOSGA025179, BGIOSGA025182, BGIOSGA025183, BGIOSGA025184, BGIOSGA025185, BGIOSGA025186, BGIOSGA025194, BGIOSGA025196, BGIOSGA025198, BGIOSGA025199, BGIOSGA025202, BGIOSGA025203, BGIOSGA025204, BGIOSGA025206, BGIOSGA025211, BGIOSGA025222, BGIOSGA025223, BGIOSGA025224,
BGIOSGA025227, BGIOSGA025228, BGIOSGA025230, BGIOSGA025232, BGIOSGA025233, BGIOSGA025237, BGIOSGA025238, BGIOSGA025242, BGIOSGA025243, BGIOSGA025244, BGIOSGA025246, BGIOSGA025247, BGIOSGA025249, BGIOSGA025250, BGIOSGA025256, BGIOSGA025259, BGIOSGA025262, BGIOSGA025264, BGIOSGA025269, BGIOSGA025271, BGIOSGA025277, BGIOSGA025281, BGIOSGA025286, BGIOSGA025289, BGIOSGA025294,
BGIOSGA025295, BGIOSGA025299, BGIOSGA025300, BGIOSGA025301, BGIOSGA025303, BGIOSGA025304, BGIOSGA025307, BGIOSGA025315, BGIOSGA025316, BGIOSGA025317, BGIOSGA025319, BGIOSGA025320, BGIOSGA025323, BGIOSGA025326, BGIOSGA025330, BGIOSGA025332, BGIOSGA025334, BGIOSGA025338, BGIOSGA025340, BGIOSGA025341, BGIOSGA025343, BGIOSGA025344, BGIOSGA025345, BGIOSGA025346, BGIOSGA025347,
BGIOSGA025348, BGIOSGA025349, BGIOSGA025351, BGIOSGA025352, BGIOSGA025354, BGIOSGA025355, BGIOSGA025360, BGIOSGA025361, BGIOSGA025364, BGIOSGA025365, BGIOSGA025368, BGIOSGA025369, BGIOSGA025370, BGIOSGA025377, BGIOSGA025379, BGIOSGA025382, BGIOSGA025384, BGIOSGA025386, BGIOSGA025387, BGIOSGA025390, BGIOSGA025391, BGIOSGA025392, BGIOSGA025394, BGIOSGA025397, BGIOSGA025400,
BGIOSGA025401, BGIOSGA025402, BGIOSGA025404, BGIOSGA025408, BGIOSGA025409, BGIOSGA025410, BGIOSGA025411, BGIOSGA025413, BGIOSGA025415, BGIOSGA025417, BGIOSGA025418, BGIOSGA025420, BGIOSGA025422, BGIOSGA025426, BGIOSGA025431, BGIOSGA025432, BGIOSGA025434, BGIOSGA025435, BGIOSGA025436, BGIOSGA025446, BGIOSGA025454, BGIOSGA025460, BGIOSGA025461, BGIOSGA025462, BGIOSGA025464,
BGIOSGA025465, BGIOSGA025466, BGIOSGA025469, BGIOSGA025470, BGIOSGA025472, BGIOSGA025475, BGIOSGA025477, BGIOSGA025478, BGIOSGA025480, BGIOSGA025482, BGIOSGA025483, BGIOSGA025486, BGIOSGA025488, BGIOSGA025489, BGIOSGA025490, BGIOSGA025493, BGIOSGA025494, BGIOSGA025496, BGIOSGA025502, BGIOSGA025504, BGIOSGA025508, BGIOSGA025512, BGIOSGA025514, BGIOSGA025519, BGIOSGA025521,
BGIOSGA025523, BGIOSGA025528, BGIOSGA025530, BGIOSGA025536, BGIOSGA025540, BGIOSGA025546, BGIOSGA025556, BGIOSGA025559, BGIOSGA025560, BGIOSGA025564, BGIOSGA025565, BGIOSGA025570, BGIOSGA025574, BGIOSGA025576, BGIOSGA025581, BGIOSGA025582, BGIOSGA025583, BGIOSGA025589, BGIOSGA025593, BGIOSGA025595, BGIOSGA025596, BGIOSGA025600, BGIOSGA025603, BGIOSGA025604, BGIOSGA025610,
BGIOSGA025620, BGIOSGA025624, BGIOSGA025629, BGIOSGA025640, BGIOSGA025643, BGIOSGA025651, BGIOSGA025653, BGIOSGA025654, BGIOSGA025655, BGIOSGA025660, BGIOSGA025662, BGIOSGA025667, BGIOSGA025668, BGIOSGA025669, BGIOSGA025670, BGIOSGA025671, BGIOSGA025672, BGIOSGA025673, BGIOSGA025674, BGIOSGA025679, BGIOSGA025680, BGIOSGA025682, BGIOSGA025685, BGIOSGA025689, BGIOSGA025690,
BGIOSGA025691, BGIOSGA025695, BGIOSGA025696, BGIOSGA025701, BGIOSGA025702, BGIOSGA025704, BGIOSGA025713, BGIOSGA025718, BGIOSGA025720, BGIOSGA025724, BGIOSGA025727, BGIOSGA025729, BGIOSGA025733, BGIOSGA025741, BGIOSGA025742, BGIOSGA025744, BGIOSGA025747, BGIOSGA025750, BGIOSGA025751, BGIOSGA025752, BGIOSGA025753, BGIOSGA025756, BGIOSGA025757, BGIOSGA025760, BGIOSGA025763,
BGIOSGA025766, BGIOSGA025773, BGIOSGA025779, BGIOSGA025780, BGIOSGA025781, BGIOSGA025782, BGIOSGA025786, BGIOSGA025787, BGIOSGA025790, BGIOSGA025793, BGIOSGA025805, BGIOSGA025809, BGIOSGA025811, BGIOSGA025812, BGIOSGA025815, BGIOSGA025819, BGIOSGA025820, BGIOSGA025821, BGIOSGA025822, BGIOSGA025823, BGIOSGA025825, BGIOSGA025826, BGIOSGA025833, BGIOSGA025834, BGIOSGA025835,
BGIOSGA025836, BGIOSGA025837, BGIOSGA025838, BGIOSGA025842, BGIOSGA025845, BGIOSGA025847, BGIOSGA025860, BGIOSGA025862, BGIOSGA025866, BGIOSGA025867, BGIOSGA025868, BGIOSGA025869, BGIOSGA025873, BGIOSGA025874, BGIOSGA025875, BGIOSGA025877, BGIOSGA025879, BGIOSGA025887, BGIOSGA025893, BGIOSGA025902, BGIOSGA025903, BGIOSGA025904, BGIOSGA025905, BGIOSGA025906, BGIOSGA025910,
BGIOSGA025912, BGIOSGA025917, BGIOSGA025931, BGIOSGA025934, BGIOSGA025935, BGIOSGA025936, BGIOSGA025938, BGIOSGA025946, BGIOSGA025948, BGIOSGA025949, BGIOSGA025950, BGIOSGA025951, BGIOSGA025960, BGIOSGA025961, BGIOSGA025966, BGIOSGA025967, BGIOSGA025968, BGIOSGA025971, BGIOSGA025972, BGIOSGA025978, BGIOSGA025982, BGIOSGA025983, BGIOSGA025984, BGIOSGA025985, BGIOSGA025986,
BGIOSGA025987, BGIOSGA025989, BGIOSGA025990, BGIOSGA025991, BGIOSGA025994, BGIOSGA025997, BGIOSGA026001, BGIOSGA026003, BGIOSGA026004, BGIOSGA026009, BGIOSGA026010, BGIOSGA026012, BGIOSGA026015, BGIOSGA026016, BGIOSGA026017, BGIOSGA026020, BGIOSGA026021, BGIOSGA026024, BGIOSGA026025, BGIOSGA026026, BGIOSGA026027, BGIOSGA026028, BGIOSGA026030, BGIOSGA026032, BGIOSGA026035,
BGIOSGA026036, BGIOSGA026037, BGIOSGA026038, BGIOSGA026041, BGIOSGA026042, BGIOSGA026048, BGIOSGA026054, BGIOSGA026058, BGIOSGA026059, BGIOSGA026064, BGIOSGA026065, BGIOSGA026070, BGIOSGA026074, BGIOSGA026077, BGIOSGA026078, BGIOSGA026080, BGIOSGA026081, BGIOSGA026087, BGIOSGA026088, BGIOSGA026089, BGIOSGA026092, BGIOSGA026095, BGIOSGA026096, BGIOSGA026097, BGIOSGA026102,
BGIOSGA026108, BGIOSGA026110, BGIOSGA026111, BGIOSGA026121, BGIOSGA026122, BGIOSGA026124, BGIOSGA026128, BGIOSGA026129, BGIOSGA026133, BGIOSGA026134, BGIOSGA026135, BGIOSGA026136, BGIOSGA026139, BGIOSGA026143, BGIOSGA026145, BGIOSGA026146, BGIOSGA026149, BGIOSGA026150, BGIOSGA026155, BGIOSGA026156, BGIOSGA026158, BGIOSGA026159, BGIOSGA026161, BGIOSGA026164, BGIOSGA026168,
BGIOSGA026169, BGIOSGA026170, BGIOSGA026171, BGIOSGA026172, BGIOSGA026174, BGIOSGA026175, BGIOSGA026176, BGIOSGA026177, BGIOSGA026178, BGIOSGA026184, BGIOSGA026185, BGIOSGA026186, BGIOSGA026188, BGIOSGA026189, BGIOSGA026194, BGIOSGA026195, BGIOSGA026197, BGIOSGA026198, BGIOSGA026199, BGIOSGA026204, BGIOSGA026207, BGIOSGA026208, BGIOSGA026213, BGIOSGA026220, BGIOSGA026221,
BGIOSGA026222, BGIOSGA026223, BGIOSGA026232, BGIOSGA026235, BGIOSGA026239, BGIOSGA026240, BGIOSGA026243, BGIOSGA026246, BGIOSGA026247, BGIOSGA026249, BGIOSGA026253, BGIOSGA026256, BGIOSGA026257, BGIOSGA026261, BGIOSGA026265, BGIOSGA026271, BGIOSGA026279, BGIOSGA026285, BGIOSGA026286, BGIOSGA026295, BGIOSGA026296, BGIOSGA026299, BGIOSGA026300, BGIOSGA026302, BGIOSGA026305,
BGIOSGA026312, BGIOSGA026314, BGIOSGA026315, BGIOSGA026319, BGIOSGA026322, BGIOSGA026323, BGIOSGA026326, BGIOSGA026327, BGIOSGA026330, BGIOSGA026342, BGIOSGA026348, BGIOSGA026350, BGIOSGA026352, BGIOSGA026354, BGIOSGA026355, BGIOSGA026358, BGIOSGA026364, BGIOSGA026370, BGIOSGA026371, BGIOSGA026372, BGIOSGA026375, BGIOSGA026381, BGIOSGA026382, BGIOSGA026385, BGIOSGA026393,
BGIOSGA026396, BGIOSGA026404, BGIOSGA026406, BGIOSGA026410, BGIOSGA026419, BGIOSGA026421, BGIOSGA026427, BGIOSGA026431, BGIOSGA026433, BGIOSGA026434, BGIOSGA026440, BGIOSGA026441, BGIOSGA026442, BGIOSGA026443, BGIOSGA026445, BGIOSGA026446, BGIOSGA026447, BGIOSGA026448, BGIOSGA026450, BGIOSGA026451, BGIOSGA026454, BGIOSGA026455, BGIOSGA026457, BGIOSGA026459, BGIOSGA026463,
BGIOSGA026465, BGIOSGA026466, BGIOSGA026468, BGIOSGA026470, BGIOSGA026471, BGIOSGA026472, BGIOSGA026475, BGIOSGA026476, BGIOSGA026477, BGIOSGA026478, BGIOSGA026479, BGIOSGA026481, BGIOSGA026482, BGIOSGA026484, BGIOSGA026491, BGIOSGA026493, BGIOSGA026494, BGIOSGA026495, BGIOSGA026503, BGIOSGA026504, BGIOSGA026505, BGIOSGA026506, BGIOSGA026509, BGIOSGA026510, BGIOSGA026513,
BGIOSGA026529, BGIOSGA026532, BGIOSGA026533, BGIOSGA026534, BGIOSGA026536, BGIOSGA026538, BGIOSGA026539, BGIOSGA026540, BGIOSGA026542, BGIOSGA026548, BGIOSGA026551, BGIOSGA026552, BGIOSGA026561, BGIOSGA026572, BGIOSGA026573, BGIOSGA026574, BGIOSGA026575, BGIOSGA026578, BGIOSGA026580, BGIOSGA026584, BGIOSGA026585, BGIOSGA026586, BGIOSGA026587, BGIOSGA026588, BGIOSGA026589,
BGIOSGA026590, BGIOSGA026592, BGIOSGA026593, BGIOSGA026596, BGIOSGA026597, BGIOSGA026599, BGIOSGA026601, BGIOSGA026602, BGIOSGA026603, BGIOSGA026606, BGIOSGA026609, BGIOSGA026610, BGIOSGA026611, BGIOSGA026613, BGIOSGA026615, BGIOSGA026616, BGIOSGA026617, BGIOSGA026618, BGIOSGA026619, BGIOSGA026620, BGIOSGA026621, BGIOSGA026627, BGIOSGA026629, BGIOSGA026643, BGIOSGA026644,
BGIOSGA026647, BGIOSGA026649, BGIOSGA026650, BGIOSGA026653, BGIOSGA026654, BGIOSGA026656, BGIOSGA026657, BGIOSGA026659, BGIOSGA026661, BGIOSGA026665, BGIOSGA026668, BGIOSGA026669, BGIOSGA026671, BGIOSGA026672, BGIOSGA026673, BGIOSGA026674, BGIOSGA026678, BGIOSGA026681, BGIOSGA026683, BGIOSGA026686, BGIOSGA026687, BGIOSGA026688, BGIOSGA026689, BGIOSGA026690, BGIOSGA026691,
BGIOSGA026692, BGIOSGA026700, BGIOSGA026705, BGIOSGA026715, BGIOSGA026716, BGIOSGA026720, BGIOSGA026724, BGIOSGA026730, BGIOSGA026731, BGIOSGA026732, BGIOSGA026738, BGIOSGA026739, BGIOSGA026740, BGIOSGA026742, BGIOSGA026744, BGIOSGA026745, BGIOSGA026750, BGIOSGA026752, BGIOSGA026754, BGIOSGA026755, BGIOSGA026762, BGIOSGA026764, BGIOSGA026770, BGIOSGA026771, BGIOSGA026773,
BGIOSGA026775, BGIOSGA026776, BGIOSGA026779, BGIOSGA026781, BGIOSGA026783, BGIOSGA026788, BGIOSGA026792, BGIOSGA026793, BGIOSGA026795, BGIOSGA026797, BGIOSGA026800, BGIOSGA026801, BGIOSGA026802, BGIOSGA026803, BGIOSGA026806, BGIOSGA026816, BGIOSGA026817, BGIOSGA026826, BGIOSGA026829, BGIOSGA026834, BGIOSGA026842, BGIOSGA026844, BGIOSGA026845, BGIOSGA026850, BGIOSGA026855,
BGIOSGA026857, BGIOSGA026858, BGIOSGA026862, BGIOSGA026863, BGIOSGA026864, BGIOSGA026869, BGIOSGA026870, BGIOSGA026879, BGIOSGA026881, BGIOSGA026884, BGIOSGA026885, BGIOSGA026887, BGIOSGA026889, BGIOSGA026896, BGIOSGA026897, BGIOSGA026898, BGIOSGA026900, BGIOSGA026906, BGIOSGA026913, BGIOSGA026914, BGIOSGA026919, BGIOSGA026921, BGIOSGA026923, BGIOSGA026924, BGIOSGA026925,
BGIOSGA026926, BGIOSGA026931, BGIOSGA026932, BGIOSGA026939, BGIOSGA026941, BGIOSGA026942, BGIOSGA026946, BGIOSGA026949, BGIOSGA026950, BGIOSGA026951, BGIOSGA026952, BGIOSGA026953, BGIOSGA026958, BGIOSGA026959, BGIOSGA026962, BGIOSGA026964, BGIOSGA026966, BGIOSGA026967, BGIOSGA026971, BGIOSGA026972, BGIOSGA026973, BGIOSGA026977, BGIOSGA026981, BGIOSGA026984, BGIOSGA026987,
BGIOSGA026988, BGIOSGA026993, BGIOSGA026994, BGIOSGA026995, BGIOSGA026997, BGIOSGA027002, BGIOSGA027003, BGIOSGA027018, BGIOSGA027020, BGIOSGA027021, BGIOSGA027023, BGIOSGA027025, BGIOSGA027029, BGIOSGA027030, BGIOSGA027034, BGIOSGA027036, BGIOSGA027037, BGIOSGA027038, BGIOSGA027041, BGIOSGA027042, BGIOSGA027047, BGIOSGA027048, BGIOSGA027050, BGIOSGA027052, BGIOSGA027054,
BGIOSGA027055, BGIOSGA027056, BGIOSGA027057, BGIOSGA027059, BGIOSGA027061, BGIOSGA027067, BGIOSGA027073, BGIOSGA027075, BGIOSGA027080, BGIOSGA027086, BGIOSGA027090, BGIOSGA027095, BGIOSGA027105, BGIOSGA027107, BGIOSGA027113, BGIOSGA027117, BGIOSGA027122, BGIOSGA027126, BGIOSGA027135, BGIOSGA027136, BGIOSGA027137, BGIOSGA027140, BGIOSGA027141, BGIOSGA027146, BGIOSGA027147,
BGIOSGA027148, BGIOSGA027149, BGIOSGA027151, BGIOSGA027155, BGIOSGA027158, BGIOSGA027164, BGIOSGA027165, BGIOSGA027167, BGIOSGA027168, BGIOSGA027169, BGIOSGA027171, BGIOSGA027180, BGIOSGA027182, BGIOSGA027184, BGIOSGA027188, BGIOSGA027194, BGIOSGA027197, BGIOSGA027199, BGIOSGA027200, BGIOSGA027211, BGIOSGA027212, BGIOSGA027214, BGIOSGA027219, BGIOSGA027221, BGIOSGA027222

Regulon: BGIOSGA007250 targets
